1702285.3 (emmamglass/ProbioticsAndWomensHealth): Peptidoglycan biosynthesis
Organism: Intestinimonas gabonensis
7 reactions and 9 genes.
The model file names no subsystems; reactions are grouped by the subsystem or pathway that their identifiers have in BiGG, VMH, KEGG or MetaCyc, so a group may be only a fragment of its pathway.
Identifiers like ctyk:CTK_C28240 are KEGG genes, often of other species, which seem to stand in for this genome's matching genes.

- Bactoprenyl diphosphate + H2O -> Phosphate + 2 H+ + Undecaprenylphosphate in the cytosol. Undecaprenyl-diphosphate phosphohydrolase (EC 3.6.1.27), encoded by ctyk:CTK_C28240 or ibu:IB211_02041c.
- Undecaprenylphosphate + UDPMurAc(oyl-L-Ala-D-gamma-Glu-L-Lys-D-Ala-D-Ala) <-> MurAc(oyl-L-Ala-D-gamma-Glu-L-Lys-D-Ala-D-Ala)-diphospho- undecaprenol + UMP in the cytosol. Udpmurac(Oyl-L-Ala-D-Gamma-Glu-L-Lys-D-Ala-D-Ala):Undecaprenyl-Phosphate Phospho-N-Acetylmuramoyl-Pentapeptide-Transferase (EC 2.7.8.13), encoded by ibu:IB211_01029.
- UDP-N-acetylmuramoyl-L-alanyl-D-glutamyl-6-carboxy-L-lysyl-D-alanyl- D-alanine + Undecaprenylphosphate <-> Undecaprenyl-diphospho-N-acetylmuramoyl-L-alanyl-D-glutamyl-meso-2-6-diaminopimeloyl-D-alanyl-D-alanine + UMP in the cytosol. Udp-N-Acetylmuramoyl-L-Alanyl-Gamma-D-Glutamyl-Meso-2,6-Diaminopimeloyl-D-Alanyl-D-Alanine:Undecaprenyl-Phosphate Phospho-N-Acetylmuramoyl-Pentapeptide-Transferase (EC 2.7.8.13), encoded by ibu:IB211_01029.
- Undecaprenyl-diphospho-N-acetylmuramoyl-L-alanyl-D-glutamyl-meso-2-6-diaminopimeloyl-D-alanyl-D-alanine + UDP-N-acetylglucosamine <-> Undecaprenyl-diphospho-N-acetylmuramoyl--N-acetylglucosamine-L-ala-D-glu-meso-2-6-diaminopimeloyl-D-ala-D-ala + UDP in the cytosol. Udp-N-Acetyl-D-Glucosamine:Undecaprenyl-Diphospho-N-Acetylmuramoyl-L-Alanyl-Gamma-D-Glutamyl-Meso-2,6-Diaminopimeloyl-D-Alanyl-D-Alanine 4-Beta-N-Acetylglucosaminlytransferase (EC 2.4.1.227), encoded by fpla:A4U99_05535.
- UDP-N-acetylglucosamine + MurAc(oyl-L-Ala-D-gamma-Glu-L-Lys-D-Ala-D-Ala)-diphospho- undecaprenol <-> Undecaprenyl-diphospho-N-acetylmuramoyl-(N-acetylglucosamine)-L-alanyl-gamma-D-glutamyl-L-lysyl-D-alanyl-D-alanine + UDP in the cytosol. Udp-N-Acetyl-D-Glucosamine:N-Acetyl-Alpha-D-Muramyl(Oyl-L-Ala-Gamma-D-Glu-L-Lys-D-Ala-D-Ala)-Diphosphoundecaprenol 4-Beta-N-Acetylglucosaminlytransferase (EC 2.4.1.227), encoded by fpla:A4U99_05535.
- L-Lysine + UDP-N-acetylmuramoyl-L-alanyl-D-glutamate + ATP -> UDP-N-acetylmuramoyl-L-alanyl-D-glutamyl-L-lysine + ADP + Phosphate + H+ in the cytosol. Udp-N-Acetylmuramoyl-L-Alanyl-D-Glutamate:L-Lysine Gamma-Ligase (Adp-Forming) (EC 6.3.2.7), encoded by ibu:IB211_00151.
- UDP-N-acetylmuramoyl-L-alanyl-D-glutamyl-L-lysine + ATP + Ala-Ala <-> UDP-N-acetylmuramoyl-L-alanyl-D-glutamyl-L-lysyl-D-alanyl-D-alanine + ADP + Phosphate + H+ in the cytosol. Udp-N-Acetylmuramoyl-L-Alanyl-D-Glutamyl-L-Lysine:Alanyl-D-Alanine Ligase (Adp-Forming) (EC 6.3.2.10), encoded by halk:CUU95_12670 or fpla:A4U99_08620 or hmo:HM1_1592 or thu:AC731_011185.